A KEGG organism pathway
Organism: Aquella oligotrophica (Prokaryotes > Bacteria > Betaproteobacteria > Aquella)
Genes are placed on KEGG's reference pathway by orthology. The organism may not use every step.

[Reaction sequence 1]
1. D-Fructose 6-phosphate => D-Glucosamine 6-phosphate. L-Glutamine + D-Fructose 6-phosphate <=> L-Glutamate + D-Glucosamine 6-phosphate (R00768, EC 2.6.1.16). Catalysed by glutamine---fructose-6-phosphate transaminase (isomerizing): glmS (CUN60_11530).
2. D-Glucosamine 6-phosphate <=> alpha-D-Glucosamine 1-phosphate. alpha-D-Glucosamine 1-phosphate <=> D-Glucosamine 6-phosphate (R02060, EC 5.4.2.10). Catalysed by phosphoglucosamine mutase: CUN60_04125.
3. alpha-D-Glucosamine 1-phosphate => N-Acetyl-alpha-D-glucosamine 1-phosphate. Acetyl-CoA + alpha-D-Glucosamine 1-phosphate <=> CoA + N-Acetyl-alpha-D-glucosamine 1-phosphate (R05332, EC 2.3.1.157). Catalysed by bifunctional UDP-N-acetylglucosamine pyrophosphorylase / glucosamine-1-phosphate N-acetyltransferase: glmU (CUN60_02610).
4. N-Acetyl-alpha-D-glucosamine 1-phosphate => UDP-N-acetyl-alpha-D-glucosamine. UTP + N-Acetyl-alpha-D-glucosamine 1-phosphate <=> Diphosphate + UDP-N-acetyl-alpha-D-glucosamine (R00416, EC 2.7.7.23). Catalysed by bifunctional UDP-N-acetylglucosamine pyrophosphorylase / glucosamine-1-phosphate N-acetyltransferase: glmU.
5. UDP-N-acetyl-alpha-D-glucosamine => UDP-N-acetyl-3-(1-carboxyvinyl)-D-glucosamine. Phosphoenolpyruvate + UDP-N-acetyl-alpha-D-glucosamine <=> UDP-N-acetyl-3-(1-carboxyvinyl)-D-glucosamine + Orthophosphate (R00660, EC 2.5.1.7). Catalysed by UDP-N-acetylglucosamine 1-carboxyvinyltransferase: murA (CUN60_09030).
6. UDP-N-acetyl-3-(1-carboxyvinyl)-D-glucosamine => UDP-N-acetylmuramate. UDP-N-acetylmuramate + NAD+ <=> UDP-N-acetyl-3-(1-carboxyvinyl)-D-glucosamine + NADH + H+ (R03191, EC 1.3.1.98). Catalysed by UDP-N-acetylmuramate dehydrogenase: CUN60_05145. Alternatively: UDP-N-acetylmuramate + NADP+ <=> UDP-N-acetyl-3-(1-carboxyvinyl)-D-glucosamine + NADPH + H+ (R03192, EC 1.3.1.98). Catalysed by UDP-N-acetylmuramate dehydrogenase: CUN60_05145.

[Reaction sequence 2]
1. alpha-D-Glucose => alpha-D-Glucose 6-phosphate. ATP + alpha-D-Glucose <=> ADP + alpha-D-Glucose 6-phosphate (R01786, EC 2.7.1.2). Catalysed by glucokinase: CUN60_10500; glucokinase: CUN60_04065.
2. alpha-D-Glucose 6-phosphate <=> D-Glucose 1-phosphate. D-Glucose 1-phosphate <=> alpha-D-Glucose 6-phosphate (R00959, EC 5.4.2.2). Catalysed by phosphoglucomutase: CUN60_06000; phosphomannomutase / phosphoglucomutase: CUN60_08870.
3. D-Glucose 1-phosphate <=> UDP-glucose. UTP + D-Glucose 1-phosphate <=> Diphosphate + UDP-glucose (R00289, EC 2.7.7.9). Catalysed by UTP--glucose-1-phosphate uridylyltransferase: galU (CUN60_12115).

[Reaction sequence 3]
1. D-Fructose 6-phosphate <=> D-Mannose 6-phosphate. D-Mannose 6-phosphate <=> D-Fructose 6-phosphate (R00772, EC 5.3.1.8). Catalysed by mannose-1-phosphate guanylyltransferase / mannose-6-phosphate isomerase: CUN60_11495.
2. D-Mannose 6-phosphate <=> D-Mannose 1-phosphate (R01818, EC 5.4.2.8). Catalysed by phosphomannomutase / phosphoglucomutase: CUN60_08870.
3. D-Mannose 1-phosphate <=> GDP-mannose. GTP + D-Mannose 1-phosphate <=> Diphosphate + GDP-mannose (R00885, EC 2.7.7.13). Catalysed by mannose-1-phosphate guanylyltransferase / mannose-6-phosphate isomerase: CUN60_11495.

[Reaction sequence 4]
1. alpha-D-Galactose => alpha-D-Galactose 1-phosphate. ATP + alpha-D-Galactose <=> ADP + alpha-D-Galactose 1-phosphate (R01092, EC 2.7.1.6). Catalysed by galactokinase: CUN60_05500.
2. alpha-D-Galactose 1-phosphate <=> UDP-alpha-D-galactose. UDP-glucose + alpha-D-Galactose 1-phosphate <=> D-Glucose 1-phosphate + UDP-alpha-D-galactose (R00955, EC 2.7.7.12). Catalysed by UDPglucose--hexose-1-phosphate uridylyltransferase: CUN60_05490.

[Reaction sequence 5]
1. UDP-glucose <=> UDP-alpha-D-galactose (R00291, EC 5.1.3.2). Catalysed by UDP-glucose 4-epimerase: galE (CUN60_02390).
2. UDP-alpha-D-galactose <=> UDP-alpha-D-galactofuranose (R00505, EC 5.4.99.9). Catalysed by UDP-galactopyranose mutase: glf (CUN60_04490).

[Further reactions]
* 1,6-Anhydro-N-acetyl-beta-muramate => N-Acetylmuramic acid 6-phosphate. ATP + 1,6-Anhydro-N-acetyl-beta-muramate + H2O <=> ADP + N-Acetylmuramic acid 6-phosphate (R12755, EC 2.7.1.170). Catalysed by anhydro-N-acetylmuramic acid kinase: CUN60_07930.
* UDP-glucuronate <=> UDP-D-galacturonate (R01385, EC 5.1.3.6). Catalysed by UDP-glucuronate 4-epimerase: CUN60_12820.
* D-Glucosamine 6-phosphate => D-Fructose 6-phosphate. D-Glucosamine 6-phosphate + H2O <=> D-Fructose 6-phosphate + Ammonia (R00765, EC 3.5.99.6). Catalysed by glucosamine-6-phosphate deaminase: CUN60_06135.
* UDP-N-acetyl-alpha-D-glucosamine <=> UDP-N-acetyl-D-galactosamine (R00418, EC 5.1.3.7). Catalysed by UDP-N-acetylglucosamine/UDP-N-acetyl-alpha-D-glucosaminouronate 4-epimerase: CUN60_12765.
* Chitin => N-Acetyl-D-glucosamine. Chitin + H2O <=> N-Acetyl-D-glucosamine + Chitin (R01206, EC 3.2.1.14). Catalysed by chitinase: CUN60_03045; basic endochitinase B: CUN60_12700.
* N-Acetyl-D-glucosamine 6-phosphate => D-Glucosamine 6-phosphate. N-Acetyl-D-glucosamine 6-phosphate + H2O <=> D-Glucosamine 6-phosphate + Acetate (R02059, EC 3.5.1.25). Catalysed by N-acetylglucosamine-6-phosphate deacetylase: nagA (CUN60_03040).
* N-Acetyl-D-glucosamine => N-Acetyl-D-glucosamine 6-phosphate. Protein N(pi)-phospho-L-histidine + N-Acetyl-D-glucosamine <=> Protein histidine + N-Acetyl-D-glucosamine 6-phosphate (R05199, EC 2.7.1.193). Catalysed by N-acetylglucosamine PTS system EIICBA or EIICB component: CUN60_07460.
* Chitin => Chitobiose. Chitin + H2O <=> Chitobiose + Chitin (R02334, EC 3.2.1.14). Catalysed by chitinase: CUN60_03045; basic endochitinase B: CUN60_12700.
* Chitobiose => N-Acetyl-D-glucosamine. Chitobiose + H2O <=> 2 N-Acetyl-D-glucosamine (R00022, EC 3.2.1.52). Catalysed by hexosaminidase: CUN60_11385, CUN60_07820, CUN60_12600, CUN60_05215.
* N-Acetylmuramic acid 6-phosphate <=> N-Acetyl-D-glucosamine 6-phosphate. (R)-Lactate + N-Acetyl-D-glucosamine 6-phosphate <=> N-Acetylmuramic acid 6-phosphate + H2O (R08555, EC 4.2.1.126). Catalysed by N-acetylmuramic acid 6-phosphate etherase: murQ (CUN60_10405).
* alpha-D-Glucose 6-phosphate <=> beta-D-Fructose 6-phosphate (R02740, EC 5.3.1.9). Catalysed by glucose-6-phosphate isomerase: CUN60_05325.
* alpha-D-Glucose 6-phosphate <=> D-Fructose 6-phosphate (R13199, EC 5.3.1.9). Catalysed by glucose-6-phosphate isomerase: CUN60_05325.
* D-Glucose 1-phosphate <=> ADP-glucose. ATP + D-Glucose 1-phosphate <=> Diphosphate + ADP-glucose (R00948, EC 2.7.7.27). Catalysed by glucose-1-phosphate adenylyltransferase: glgC (CUN60_05995).
* UDP-L-arabinose <=> UDP-L-arabinofuranose (R09009, EC 5.4.99.9). Catalysed by UDP-galactopyranose mutase: glf.
* D-Mannose => D-Mannose 6-phosphate. Protein N(pi)-phospho-L-histidine + D-Mannose <=> Protein histidine + D-Mannose 6-phosphate (R02630, EC 2.7.1.191). Catalysed by mannose PTS system EIIA component: CUN60_07455.
* GDP-L-fucose <=> GDP-4-dehydro-6-deoxy-D-mannose. GDP-L-fucose + NADP+ <=> GDP-4-dehydro-6-deoxy-D-mannose + NADPH + H+ (R05692, EC 1.1.1.271). Catalysed by GDP-L-fucose synthase: CUN60_04500.
* D-Fructose => D-Fructose 6-phosphate. ATP + D-Fructose <=> ADP + D-Fructose 6-phosphate (R00760, EC 2.7.1.4). Catalysed by fructokinase: CUN60_10150.

[Other genes on the map]
* CUN60_03460: oxidoreductase [K13020; EC 1.1.1.335]
* CUN60_12660: hypothetical protein [K13020; EC 1.1.1.335]
* CUN60_01905: aminotransferase DegT [K13017; EC 2.6.1.98]
* CUN60_00255: N-acetyltransferase [K13018; EC 2.3.1.201]
* CUN60_00310: N-acetyltransferase [K13018; EC 2.3.1.201]
* CUN60_03485: nucleotide sugar dehydrogenase [K02474; EC 1.1.1.136, 1.1.1.-]
* gmd (CUN60_12805): GDP-mannose 4,6-dehydratase [K01711; EC 4.2.1.47]
* gmd (CUN60_04495): GDP-mannose 4,6-dehydratase [K01711; EC 4.2.1.47]
* CUN60_01425: CDP-6-deoxy-delta-3,4-glucoseen reductase [K00523; EC 1.17.1.1]

This pathway is Amino sugar and nucleotide sugar metabolism - Aquella oligotrophica.
KEGG pathway nba00520
Class: Metabolism > Glycan biosynthesis and metabolism

[Modules complete in this genome]
* UDP-Glc biosynthesis, Glc => UDP-Glc (M00549)
* UDP-Gal biosynthesis, Gal => UDP-Gal (M00554)
* UDP-GlcNAc biosynthesis, prokaryotes, Fru-6P => UDP-GlcNAc (M00909)
* UDP-MurNAc biosynthesis, Fru-6P => UDP-MurNAc (M00995)
* UDP-Galf biosynthesis, UDP-Glc => UDP-Galf (M01004)
* GDP-Man biosynthesis, Fru-6P => GDP-Man (M01000)
